A KEGG organism pathway
Organism: Fusobacterium nucleatum subsp. nucleatum ATCC 25586 (Prokaryotes > Bacteria > Fusobacteriota > Fusobacterium)
Derived from the reference map by orthology, which does not show that the pathway is active here.

Reactions
- Nitrogen => Ammonia. 16 ATP + Nitrogen + 8 Reduced ferredoxin + 8 H+ + 16 H2O <=> 16 Orthophosphate + 16 ADP + 8 Oxidized ferredoxin + 2 Ammonia + Hydrogen (R05185, EC 1.18.6.1). Catalysed by nitrogenase iron protein NifH: FN0303.
- L-Glutamate <=> Ammonia. L-Glutamate + NAD+ + H2O <=> 2-Oxoglutarate + Ammonia + NADH + H+ (R00243, EC 1.4.1.2). Catalysed by glutamate dehydrogenase: FN0488.
- Hydroxylamine => Ammonia. Ammonia + NAD+ + H2O <=> Hydroxylamine + NADH + H+ (R00143, EC 1.7.99.1). Catalysed by hydroxylamine reductase: FN0684.
- 2-Nitropropane => Nitrite. Ethylnitronate + Oxygen + Reduced FMN <=> Acetaldehyde + Nitrite + FMN + H2O (R00025, EC 1.13.12.16). Catalysed by nitronate monooxygenase: FN0664.

Name of this pathway: Nitrogen metabolism - Fusobacterium nucleatum subsp. nucleatum ATCC 25586
KEGG pathway fnu00910
Class: Metabolism > Energy metabolism
